A KEGG organism pathway
Organism: Streptococcus troglodytae (Prokaryotes > Bacteria > Bacilli > Streptococcus)
Derived from the reference map by orthology, which does not show that the pathway is active here.

Interactions and regulation (reference wiring, genes placed by orthology)
- Key: -> activation, -| inhibition, => induced expression, =| repressed expression, --- binding, -+- dissociation, ..> indirect effect, -/- lost interaction, ... state change.
- Orthophosphate is linked to the complex of pstB/SRT_09060 [pstB] + pstC + pstC1 + pstS (relation type not given)
- L-Glutamine is linked to the complex of SRT_13370 [glnQ] + SRT_13360 [glnH] (relation type not given)
- Alkanesulfonate is linked to the complex of SRT_14780 [ssuB] + SRT_14770 [ssuC] + SRT_14790 [ssuA] (relation type not given)
- L-Aspartate/L-Glutamate/L-Glutamine is linked to the complex of SRT_05950 [peb1A] + SRT_05930 [peb1B] + SRT_05960 [peb1C] (relation type not given)
- Spermidine/Putrescine is linked to the complex of potA + potB + SRT_11210 [potC] + SRT_11200 [potD] (relation type not given)
- L-Cystine is linked to the complex of SRT_16560 [tcyC] + SRT_08350 [tcyB]/SRT_16570 [tcyB] + SRT_11660 [tcyA]/SRT_16580 [tcyA] (relation type not given)
- L-Cystine is linked to the complex of SRT_11630 [tcyN] + SRT_11640 [tcyM] + SRT_11650 [tcyL] + SRT_11670 [tcyK] + yjgC (relation type not given)
- L-Arginine/L-Lysine/L-Histidine is linked to the complex of SRT_13270 [artP]/SRT_13290 [artP] + SRT_15530 [artQ] + SRT_15520 [artR] (relation type not given)
- Maltose/Maltodextrin is linked to msmK2/msmK (relation type not given)
- Betaine/Choline/L-Proline is linked to the complex of SRT_09710 [proV] + opuAb (relation type not given)
- Betaine/Choline/L-Proline is linked to the complex of opuBa/opuCa + opuCb/SRT_20420 [opuBD] + opuCc/SRT_09430 [opuC] (relation type not given)
- Galactose oligosaccharide/Cyclomaltodextrin/Maltodextrin is linked to the complex of msmK2/msmK + malG + malF + malX (relation type not given)
- L-Lysine is linked to the complex of SRT_18690 [lysY] + SRT_18680 [lysX1] (relation type not given)
- L-Valine/L-Leucine/L-Isoleucine is linked to the complex of livF + livG + livM + livH + livK (relation type not given)
- Bacitracin is linked to the complex of SRT_10250 [braD] + SRT_10240 [braE] (relation type not given)
- Melibiose/Raffinose/Isomaltotriose is linked to the complex of msmK2/msmK + msmG + msmF + SRT_12690 [msmE] (relation type not given)
- Mannitol/D-Sorbitol is linked to msmK2/msmK (relation type not given)
- D-Methionine is linked to the complex of SRT_02420 [metN] + SRT_02430 [metI] + metQ (relation type not given)
- Sucrose/Maltose/alpha,alpha-Trehalose is linked to msmK2/msmK (relation type not given)
- Oligopeptide is linked to the complex of SRT_18520 [oppF] + oppD + oppC + oppB + SRT_18560 [oppA] (relation type not given)
- Cellobiose is linked to msmK2/msmK (relation type not given)
- alpha-1,5-L-Arabinobiose/alpha-1,5-L-Arabinotriose/alpha-1,5-L-Arabinotetraose is linked to msmK2/msmK (relation type not given)
- Chitobiose is linked to msmK2/msmK (relation type not given)
- D-Glucose/D-Mannose is linked to msmK2/msmK (relation type not given)
- Adenosine/Inosine/Uridine is linked to the complex of SRT_09180 [bmpA] + SRT_09220 [nupC] + SRT_09200 [nupA] + SRT_09210 [nupB] (relation type not given)
- Zinc cation is linked to the complex of adcC + adcB + adcA (relation type not given)
- Manganese/Zinc cation is linked to the complex of sloA + sloB + sloC (relation type not given)
- AI-2/D-Ribose/D-Xylose is linked to SRT_02150 [rbsB] (relation type not given)
- Biotin is linked to SRT_03250 [bioY] (relation type not given)
- Biotin is linked to the complex of SRT_02480 [ecfT]/SRT_20620 [ecfT] + SRT_20640 [ecfA1] + SRT_03250 [bioY] + cbiO (relation type not given)

Genes
- SRT_14790: ABC transporter substrate-binding protein [K15553]
- SRT_14770: ABC transporter permease [K15554]
- SRT_14780: ABC transporter ATP-binding protein [K15555; EC 7.6.2.14]
- SRT_11200: ABC transporter, periplasmicspermidine/putrescine-binding protein [K11069]
- SRT_11210: spermidine/putrescine ABC transporter permease [K11070]
- potB (SRT_11220): spermidine/putrescine ABC transporter permease [K11071]
- potA (SRT_11230): spermidine/putrescine ABC transporter ATP-binding protein [K11072; EC 7.6.2.11]
- opuAb (SRT_09720): ABC transporter proline/glycine betaine permease [K02001, K02002]
- SRT_09710: ABC transporter ATP-binding protein [K02000; EC 7.6.2.9]
- SRT_09430: choline ABC transporter, osmoprotectant binding protein [K05845]
- opuCc (SRT_20410): ABC transporter glycine betaine/carnitine/choline-binding protein [K05845]
- opuCb (SRT_20400): osmoprotectant ABC transporter permease [K05846]
- SRT_20420: osmoprotectant ABC transporter [K05846]
- opuBa (SRT_09420): choline transporter ABC transporter ATP-binding protein [K05847; EC 7.6.2.9]
- opuCa (SRT_20390): osmoprotectant amino acid ABC transporter ATP-binding protein [K05847; EC 7.6.2.9]
- msmK2 (SRT_05490): sugar ABC superfamily ATP binding cassette transporter, ABC protein [K10112; EC 7.5.2.-]
- msmK (SRT_12650): multiple sugar-binding ABC transporter ATP-binding protein [K10112; EC 7.5.2.-]
- malX (SRT_05520): maltose/maltodextrin ABC transporter,sugar-binding protein [K15770]
- malF (SRT_05510): maltose/maltodextrin ABC transporter, permease [K15771]
- malG (SRT_05500): maltose ABC transporter permease [K15772]
- SRT_12690: multiple sugar-binding ABC transporter,sugar-binding protein precursor MsmE [K10117]
- msmF (SRT_12680): multiple sugar-binding ABC transporter permease MsmF [K10118]
- msmG (SRT_12670): multiple sugar-binding ABC transporter permease MsmG [K10119]
- SRT_09180: ABC superfamily ATP binding cassette transporter, binding protein [K07335]
- SRT_09210: sugar ABC transporter permease [K23535]
- SRT_09220: ABC sugar transporter, permease [K23536]
- SRT_09200: sugar ABC transporter ATP-binding protein [K23537]
- SRT_02150: periplasmic sugar-binding protein [K10439]
- pstS (SRT_09010): phosphate ABC transporter substrate-binding protein [K02040]
- pstC1 (SRT_09020): phosphate ABC transporter permease [K02037]
- pstC (SRT_09030): phosphate ABC transporter permease [K02038]
- pstC (SRT_09040): phosphate ABC transporter permease [K02038]
- pstB (SRT_09050): phosphate transporter ATP-binding protein [K02036; EC 7.3.2.1]
- SRT_09060: phosphate ABC transporter ATP-binding protein [K02036; EC 7.3.2.1]
- SRT_13360: glutamine ABC transporter, permease protein [K10036, K10037]
- SRT_13370: amino acid ABC transporter ATP-binding protein [K10038; EC 7.4.2.1]
- SRT_05950: polar amino acid ABC uptake transporter substrate binding protein [K10039]
- SRT_05930: amino acid ABC transporter permease [K10040]
- SRT_05960: polar amino acid ABC uptake transporter ATP-binding protein [K10041; EC 7.4.2.1]
- SRT_11660: amino acid ABC transporter substrate-binding protein [K02424]
- SRT_16580: ABC transporter amino acid binding protein [K02424]
- SRT_08350: amino acid ABC transporter permease [K10009]
- SRT_16570: amino acid ABC transporter, permease [K10009]
- SRT_16560: amino acid ABC transporter ATP-binding protein [K10010; EC 7.4.2.1]
- yjgC (SRT_11620): amino acid ABC superfamily ATP binding cassette transporter substrate binding protein [K16956]
- SRT_11670: amino acid ABC transporter substrate-binding protein [K16957]
- SRT_11650: amino acid ABC transporter permease [K16958]
- SRT_11640: amino acid ABC transporter permease [K16959]
- SRT_11630: amino acid ABC transporter ATP-binding protein [K16960; EC 7.4.2.1]
- SRT_13270: amino acid ABC transporter substrate-binding protein [K23059]
- SRT_13290: polar amino acid transport system substrate-binding protein [K23059]
- SRT_15530: glutamine ABC transporter permease [K17077]
- SRT_15520: amino acid ABC transporter ATP-binding protein [K23060; EC 7.4.2.1]
- SRT_18680: amino acid ABC transporter permease [K17073]
- SRT_18690: amino acid ABC transporter ATP-binding protein [K17076]
- livK (SRT_04640): branched chain amino acid ABC transporter substrate-binding protein [K01999]
- livH (SRT_04650): branched chain amino acid ABC transporter permease [K01997]
- livM (SRT_04660): branched chain amino acid ABC transporter permease [K01998]
- livG (SRT_04670): branched chain amino acid ABC transporter ATP-binding protein [K01995]
- livF (SRT_04680): branched chain amino acid ABC transporter ATP-binding protein [K01996]
- metQ (SRT_02390): ABC transporter substrate-binding protein [K02073]
- SRT_02430: ABC transporter permease [K02072]
- SRT_02420: ABC transporter ATP-binding protein [K02071]
- SRT_18560: oligopeptide ABC superfamily ATP binding cassette transporter, binding protein [K15580]
- oppB (SRT_18550): oligopeptide transport system permease OppB [K15581]
- oppC (SRT_18540): transmembrane protein permease [K15582]
- oppD (SRT_18530): oligopeptide ABC transporter ATP-binding protein [K15583]
- SRT_18520: oligopeptide ABC transporter ATP-binding protein [K10823]
- adcA (SRT_07560): surface adhesin [K09815]
- adcB (SRT_01860): ABC transporter zinc permease [K09816]
- adcC (SRT_01850): ABC transporter ATP-binding protein [K09817; EC 7.2.2.20]
- sloC (SRT_01770): ABC transporter metal binding lipoprotein [K19971]
- sloB (SRT_01760): Mn/Zn ABC transporter [K19972]
- sloA (SRT_01750): iron ABC transporter ATP-binding protein [K10830; EC 7.2.2.5]
- SRT_03250: biotin biosynthesis protein [K03523]
- SRT_02480: cobalt permease [K16785]
- SRT_20620: cobalt permease [K16785]
- SRT_20640: cobalt transporter ATP-binding subunit [K16786; EC 7.-.-.-]
- cbiO (SRT_20630): cobalt transporter ATP-binding subunit [K16787; EC 7.-.-.-]
- SRT_16760: ABC transporter [K11051]
- SRT_16770: ABC transporter ATP-binding protein [K11050]
- SRT_08890: transporter trans-membrane domain bacteriocin immunity protein [K20460]
- SRT_08880: transporter trans-membrane domain bacteriocin immunity protein [K20461]
- SRT_08900: bacitracin transport ATP-binding protein BcrA [K20459]
- mutE2 (SRT_14750): protein MutE [K20491]
- mutG (SRT_14740): MutG protein [K20492]
- SRT_00970: bacitracin ABC transporter, ATP-binding protein BcrA family protein [K20490]
- SRT_14760: ABC transporter ATPase [K20490]
- SRT_10240: ABC transporter permease [K19084]
- SRT_10250: peptide ABC transporter ATPase [K19083]
- ftsX (SRT_07390): cell-division protein FtsX [K09811]
- ftsE (SRT_07380): ABC transporter ATP-binding component [K09812]
- SRT_08760: ABC transporter ATP-binding protein [K14698; EC 7.-.-.-]
- SRT_08770: ABC transporter ATP-binding protein [K14699; EC 7.-.-.-]
- SRT_15930: ABC transporter ATP-binding protein [K18889]
- SRT_15920: ABC transporter ATP-binding protein [K18890]
- SRT_09580: ABC transporter ATP-binding protein [K18887]
- SRT_11780: ABC transporter ATP-binding protein [K18887]
- SRT_12430: ABC transporter ATP-binding protein [K18887]
- SRT_09590: ABC transporter ATP-binding protein [K18888]
- SRT_11770: ABC transporter ATP-binding protein [K18888]
- SRT_12420: ABC transporter ATP-binding protein [K18888]
- SRT_00390: peptide ABC transporter ATP-binding protein/permease [K20344]
- SRT_02790: ABC transporter ATP-binding protein [K20344]
- SRT_02800: ABC transporter ATP-binding protein [K20344]
- SRT_18370: ABC transporter ATP-binding protein [K20344]

This pathway is ABC transporters - Streptococcus troglodytae.
KEGG pathway strg02010
Class: Environmental Information Processing > Membrane transport

The ATP-binding cassette (ABC) transporters form one of the largest known protein families, and are widespread in bacteria, archaea, and eukaryotes. They couple ATP hydrolysis to active transport of a wide variety of substrates such as ions, sugars, lipids, sterols, peptides, proteins, and drugs. The structure of a prokaryotic ABC transporter usually consists of three components; typically two integral membrane proteins each having six transmembrane segments, two peripheral proteins that bind and hydrolyze ATP, and a periplasmic (or lipoprotein) substrate-binding protein. Many of the genes for the three components form operons as in fact observed in many bacterial and archaeal genomes. On the other hand, in a typical eukaryotic ABC transporter, the membrane spanning protein and the ATP-binding protein are fused, forming a multi-domain protein with the membrane-spanning domain (MSD) and the nucleotide-binding domain (NBD).
